AGORA2 Selenomonas sputigena ATCC 35185: Transport, periplasmatic (part 1 of 2)
Organism: Selenomonas sputigena ATCC 35185
253 reactions.

reaction | equation | compartment | EC | gene rule | PMID
26DAP_Mtex: meso-2,6-Diaminoheptanedioate diffusion extracellular to periplasm | meso-2,6-Diaminoheptanedioate [extracellular space] <=> meso-2,6-Diaminoheptanedioate [periplasm] | several | - | - | -
DAPabcpp: M-diaminopimelic acid ABC transport, periplasmatic | meso-2,6-Diaminoheptanedioate [periplasm] + ATP [cytosol] + Water [cytosol] => meso-2,6-Diaminoheptanedioate [cytosol] + ADP [cytosol] + proton [cytosol] + hydrogenphosphate [cytosol] | several | - | - | -
5MTAtex: 5-Methylthioadenosine diffusion extracellular to periplasm | 5-Methylthioadenosine [extracellular space] <=> 5-Methylthioadenosine [periplasm] | several | - | - | -
5MTAtepp: Transport of 5-S-Methyl-5-Thioadenosine, periplasmatic | 5-Methylthioadenosine [periplasm] <=> 5-Methylthioadenosine [cytosol] | several | - | - | -
7A_CZPtex: 7-Aminoclonazepam diffusion extracellular to periplasm | 7-Aminoclonazepam [extracellular space] <=> 7-Aminoclonazepam [periplasm] | several | - | - | -
t7ACZPpp: 7-Aminoclonazepam transport, reversible, hypothetical reaction, periplasmatic | 7-Aminoclonazepam [periplasm] <=> 7-Aminoclonazepam [cytosol] | several | - | - | -
ACGAMtex: N-acetyl-D-glucosamine diffusion extracellular to periplasm | N-acetyl-D-glucosamine [extracellular space] <=> N-acetyl-D-glucosamine [periplasm] | several | - | - | -
ACGAptspp: N-Acetyl-D-glucosamine transport via PEP:Pyr PTS, periplasmatic | N-acetyl-D-glucosamine [periplasm] + Phosphoenolpyruvate [cytosol] => N-acetyl-D-glucosamine 6-phosphate(2-) [cytosol] + Pyruvate [cytosol] | several | - | - | -
ACtex: acetate diffusion extracellular to periplasm | Acetate [extracellular space] <=> Acetate [periplasm] | several | - | - | -
ACtrpp: acetate transporter, periplasmatic | Acetate [periplasm] <=> Acetate [cytosol] | several | - | - | -
ADOCBLtex: Adenosylcobalamin diffusion extracellular to periplasm | Adenosylcobalamin [extracellular space] <=> Adenosylcobalamin [periplasm] | several | - | - | -
ADOCBLabcpp: Adenosylcobalamin transport via ABC system, periplasmatic | Adenosylcobalamin [periplasm] + ATP [cytosol] + Water [cytosol] => Adenosylcobalamin [cytosol] + ADP [cytosol] + proton [cytosol] + hydrogenphosphate [cytosol] | several | - | - | -
ALAASPtex: L-alanyl-L-aspartate diffusion extracellular to periplasm | L-alanyl-L-aspartate [extracellular space] <=> L-alanyl-L-aspartate [periplasm] | several | - | - | -
ALAASPabcpp: L-alanyl-L-aspartate transport via ABC system, periplasmatic | L-alanyl-L-aspartate [periplasm] + ATP [cytosol] + Water [cytosol] => ADP [cytosol] + L-alanyl-L-aspartate [cytosol] + proton [cytosol] + hydrogenphosphate [cytosol] | several | - | - | -
ALAGLNtex: L-alanyl-L-glutamine diffusion extracellular to periplasm | L-alanyl-L-glutamine [extracellular space] <=> L-alanyl-L-glutamine [periplasm] | several | - | - | -
ALAGLNabcpp: L-alanyl-L-glutamine transport via ABC system, periplasmatic | L-alanyl-L-glutamine [periplasm] + ATP [cytosol] + Water [cytosol] => ADP [cytosol] + L-alanyl-L-glutamine [cytosol] + proton [cytosol] + hydrogenphosphate [cytosol] | several | - | - | -
ALAGLUtex: L-alanyl-L-glutamate diffusion extracellular to periplasm | L-alanyl-L-glutamate [extracellular space] <=> L-alanyl-L-glutamate [periplasm] | several | - | - | -
ALAGLUabcpp: L-alanyl-L-glutamate transport via ABC system, periplasmatic | L-alanyl-L-glutamate [periplasm] + ATP [cytosol] + Water [cytosol] => ADP [cytosol] + L-alanyl-L-glutamate [cytosol] + proton [cytosol] + hydrogenphosphate [cytosol] | several | - | - | -
ALAGLYtex: L-alanylglycine diffusion extracellular to periplasm | L-alanylglycine [extracellular space] <=> L-alanylglycine [periplasm] | several | - | - | -
ALAGLYabcpp: L-alanylglycine transport via ABC system, periplasmatic | L-alanylglycine [periplasm] + ATP [cytosol] + Water [cytosol] => ADP [cytosol] + L-alanylglycine [cytosol] + proton [cytosol] + hydrogenphosphate [cytosol] | several | - | - | -
ALAHIStex: L-alanyl-L-histidine diffusion extracellular to periplasm | L-alanyl-L-histidine [extracellular space] <=> L-alanyl-L-histidine [periplasm] | several | - | - | -
ALAHISabcpp: L-alanyl-L-histidine transport via ABC system, periplasmatic | L-alanyl-L-histidine [periplasm] + ATP [cytosol] + Water [cytosol] => ADP [cytosol] + L-alanyl-L-histidine [cytosol] + proton [cytosol] + hydrogenphosphate [cytosol] | several | - | - | -
ALALEUtex: L-alanyl-L-leucine diffusion extracellular to periplasm | L-alanyl-L-leucine [extracellular space] <=> L-alanyl-L-leucine [periplasm] | several | - | - | -
ALALEUabcpp: L-alanyl-L-leucine transport via ABC system, periplasmatic | L-alanyl-L-leucine [periplasm] + ATP [cytosol] + Water [cytosol] => ADP [cytosol] + L-alanyl-L-leucine [cytosol] + proton [cytosol] + hydrogenphosphate [cytosol] | several | - | - | -
ALATHRtex: L-alanyl-L-threonine diffusion extracellular to periplasm | L-alanyl-L-threonine [extracellular space] <=> L-alanyl-L-threonine [periplasm] | several | - | - | -
ALATHRabcpp: L-alanyl-L-threonine transport via ABC system, periplasmatic | L-alanyl-L-threonine [periplasm] + ATP [cytosol] + Water [cytosol] => ADP [cytosol] + L-alanyl-L-threonine [cytosol] + proton [cytosol] + hydrogenphosphate [cytosol] | several | - | - | -
ANZPtex: 7-Amino Nitrozepam diffusion extracellular to periplasm | 7-Amino Nitrozepam [extracellular space] <=> 7-Amino Nitrozepam [periplasm] | several | - | - | -
tANZPpp: 7-Amino Nitrozepam transport, reversible, hypothetical reaction, periplasmatic | 7-Amino Nitrozepam [periplasm] <=> 7-Amino Nitrozepam [cytosol] | several | - | - | -
ARBTtex: Arbutin diffusion extracellular to periplasm | Arbutin [extracellular space] <=> Arbutin [periplasm] | several | - | - | -
ARBTptspp: arbutin transport via PEP:Pyr PTS, periplasmatic | Arbutin [periplasm] + Phosphoenolpyruvate [cytosol] => Arbutin 6-phosphate [cytosol] + Pyruvate [cytosol] | several | - | - | -
ASN_Ltex: L-asparagine diffusion extracellular to periplasm | L-asparagine [extracellular space] <=> L-asparagine [periplasm] | several | - | - | -
ASNt2rpp: L-asparagine reversible transport via proton symport, periplasmatic | L-asparagine [periplasm] + proton [periplasm] <=> L-asparagine [cytosol] + proton [cytosol] | several | - | - | -
BTNtex: Biotin diffusion extracellular to periplasm | Biotin [extracellular space] <=> Biotin [periplasm] | several | - | - | -
BTNabcpp: Biotin transport via ABC system, periplasmatic | ATP [cytosol] + Biotin [periplasm] + Water [cytosol] => ADP [cytosol] + Biotin [cytosol] + proton [cytosol] + hydrogenphosphate [cytosol] | several | - | - | -
BUTSO3tex: butanesulfonate diffusion extracellular to periplasm | butanesulfonate [extracellular space] <=> butanesulfonate [periplasm] | several | - | - | -
BUTSO3abcpp: butanesulfonate transport via ABC system, periplasmatic | ATP [cytosol] + butanesulfonate [periplasm] + Water [cytosol] => ADP [cytosol] + butanesulfonate [cytosol] + proton [cytosol] + hydrogenphosphate [cytosol] | several | - | - | -
CA2tex: calcium(2+) diffusion extracellular to periplasm | calcium(2+) [extracellular space] <=> calcium(2+) [periplasm] | several | 3.6.3.8 | - | -
CAt4ipp: Calcium transport via proton antiport, irreversible, periplasmatic | calcium(2+) [periplasm] + proton [cytosol] => calcium(2+) [cytosol] + proton [periplasm] | several | - | - | -
CBL1tex: Cob(I)alamin diffusion extracellular to periplasm | Cob(I)alamin [extracellular space] <=> Cob(I)alamin [periplasm] | several | - | - | -
CBL1abcpp: Cob(1)alamin transport via ABC system, periplasmatic | ATP [cytosol] + Cob(I)alamin [periplasm] + Water [cytosol] => ADP [cytosol] + Cob(I)alamin [cytosol] + proton [cytosol] + hydrogenphosphate [cytosol] | several | 3.6.3.33 | - | -
CBL2tex: Cob(II)alamin diffusion extracellular to periplasm | Cob(II)alamin [extracellular space] <=> Cob(II)alamin [periplasm] | several | - | - | -
CBL2abcpp: Cob(II)alamin transport via ABC system, periplasmatic | ATP [cytosol] + Cob(II)alamin [periplasm] + Water [cytosol] => ADP [cytosol] + Cob(II)alamin [cytosol] + proton [cytosol] + hydrogenphosphate [cytosol] | several | - | - | -
CD2abc1pp: cadmium transport out via ABC system, periplasmatic | ATP [cytosol] + Cadmium [cytosol] + Water [cytosol] => ADP [cytosol] + Cadmium [periplasm] + proton [cytosol] + hydrogenphosphate [cytosol] | several | - | - | -
CD2tex: Cadmium diffusion extracellular to periplasm | Cadmium [extracellular space] <=> Cadmium [periplasm] | several | - | - | -
CGLYtex: L-cysteinylglycine diffusion extracellular to periplasm | L-cysteinylglycine [extracellular space] <=> L-cysteinylglycine [periplasm] | several | - | - | -
CGLYabcpp: L-cysteinylglycine transport via ABC system, periplasmatic | ATP [cytosol] + L-cysteinylglycine [periplasm] + Water [cytosol] => ADP [cytosol] + L-cysteinylglycine [cytosol] + proton [cytosol] + hydrogenphosphate [cytosol] | several | - | - | -
CHLPHNCLtex: Chloramphenicol diffusion extracellular to periplasm | Chloramphenicol [extracellular space] <=> Chloramphenicol [periplasm] | several | - | - | -
tCAPpp: Chloramphenicol transport, reversible, hypothetical reaction, periplasmatic | Chloramphenicol [periplasm] <=> Chloramphenicol [cytosol] | several | - | - | -
CITtex: Citrate diffusion extracellular to periplasm | Citrate [extracellular space] <=> Citrate [periplasm] | several | - | - | -
FEDCabcpp: iron (III) dicitrate transport via ABC system, periplasmatic | ATP [cytosol] + 2 Citrate [periplasm] + Fe3+ [periplasm] + Water [cytosol] => ADP [cytosol] + 2 Citrate [cytosol] + Fe3+ [cytosol] + proton [cytosol] + hydrogenphosphate [cytosol] | several | - | - | -
CLtex: Chloride diffusion extracellular to periplasm | Chloride [extracellular space] <=> Chloride [periplasm] | several | - | - | -
r2137pp: Major Facilitator(MFS) TCDB:2.A.1.14.6, periplasmatic | Chloride [periplasm] <=> Chloride [cytosol] | several | - | - | -
CO2tex: carbon dioxide diffusion extracellular to periplasm | Carbon dioxide [extracellular space] <=> Carbon dioxide [periplasm] | several | - | - | -
CO2tpp: CO2 Transporter via Diffusion, periplasmatic | Carbon dioxide [periplasm] <=> Carbon dioxide [cytosol] | several | - | - | -
COBALT2tex: Co2+ diffusion extracellular to periplasm | Co2+ [extracellular space] <=> Co2+ [periplasm] | several | - | - | -
COBALTt5pp: cobalt transport in/out via permease (no H+), periplasmatic | Co2+ [cytosol] <=> Co2+ [periplasm] | several | - | - | -
CRO4t3pp: chromate transport out via proton antiport, periplasmatic | chromate [cytosol] + proton [periplasm] <=> chromate [periplasm] + proton [cytosol] | several | - | - | -
CRO4tex: chromate diffusion extracellular to periplasm | chromate [extracellular space] <=> chromate [periplasm] | several | - | - | -
CU2tex: Cu2+ diffusion extracellular to periplasm | Cu2+ [extracellular space] <=> Cu2+ [periplasm] | several | - | - | -
Cuabcpp: Copper transport via ABC system, periplasmatic | ATP [cytosol] + Cu2+ [periplasm] + Water [cytosol] => ADP [cytosol] + Cu2+ [cytosol] + proton [cytosol] + hydrogenphosphate [cytosol] | several | - | - | -
Cut1pp: Copper export via ATPase, periplasmatic | ATP [cytosol] + Cu2+ [cytosol] + Water [cytosol] => ADP [cytosol] + Cu2+ [periplasm] + proton [cytosol] + hydrogenphosphate [cytosol] | several | - | - | -
CZPtex: Clonazepam diffusion extracellular to periplasm | Clonazepam [extracellular space] <=> Clonazepam [periplasm] | several | - | - | -
tCZPpp: Clonazepam transport, reversible, hypothetical reaction, periplasmatic | Clonazepam [periplasm] <=> Clonazepam [cytosol] | several | - | - | -
DFDCYTDtex: Gemcitabine diffusion extracellular to periplasm | Gemcitabine [extracellular space] <=> Gemcitabine [periplasm] | several | - | - | -
DFDCYTDabcpp: Gemcitabine (2,2-difluorodeoxycytidine) Purine nucleoside ABC transporter, periplasmatic | ATP [cytosol] + Gemcitabine [periplasm] + Water [cytosol] => ADP [cytosol] + Gemcitabine [cytosol] + proton [cytosol] + hydrogenphosphate [cytosol] | several | - | - | -
DFDURItepp: 2,2-Difluorodeoxyuridine export, periplasmatic | 2,2-Difluorodeoxyuridine [cytosol] => 2,2-Difluorodeoxyuridine [periplasm] | several | - | - | -
DFDURItex: 2,2-Difluorodeoxyuridine diffusion extracellular to periplasm | 2,2-Difluorodeoxyuridine [extracellular space] <=> 2,2-Difluorodeoxyuridine [periplasm] | several | - | - | -
ETHSO3tex: ethanesulfonate diffusion extracellular to periplasm | ethanesulfonate [extracellular space] <=> ethanesulfonate [periplasm] | several | - | - | -
ETHSO3abcpp: ethanesulfonate transport via ABC system, periplasmatic | ATP [cytosol] + ethanesulfonate [periplasm] + Water [cytosol] => ADP [cytosol] + ethanesulfonate [cytosol] + proton [cytosol] + hydrogenphosphate [cytosol] | several | - | - | -
FE2tex: Fe2+ diffusion extracellular to periplasm | Fe2+ [extracellular space] <=> Fe2+ [periplasm] | several | - | - | -
FE2abcpp: iron (II) transport via ABC system, periplasmatic | ATP [cytosol] + Fe2+ [periplasm] + Water [cytosol] => ADP [cytosol] + Fe2+ [cytosol] + proton [cytosol] + hydrogenphosphate [cytosol] | several | - | - | -
FE3tex: Fe3+ diffusion extracellular to periplasm | Fe3+ [extracellular space] <=> Fe3+ [periplasm] | several | - | - | -
FE3abcpp: iron (III) transport via ABC system, periplasmatic | ATP [cytosol] + Fe3+ [periplasm] + Water [cytosol] => ADP [cytosol] + Fe3+ [cytosol] + proton [cytosol] + hydrogenphosphate [cytosol] | several | 3.6.3.30 | - | -
FOLtex: Folate diffusion extracellular to periplasm | Folate [extracellular space] <=> Folate [periplasm] | several | - | - | -
FOLtpp: FOLt, periplasmatic | Folate [periplasm] + proton [periplasm] <=> Folate [cytosol] + proton [cytosol] | several | - | - | -
FORtex: Formate diffusion extracellular to periplasm | Formate [extracellular space] <=> Formate [periplasm] | several | - | - | -
FORtpp: formate transport via diffusion, periplasmatic | Formate [periplasm] <=> Formate [cytosol] | several | - | - | -
FRUtex: D-Fructose diffusion extracellular to periplasm | D-Fructose [extracellular space] <=> D-Fructose [periplasm] | several | - | - | -
FRUptspp: D-fructose transport via PEP:Pyr PTS, periplasmatic | D-Fructose [periplasm] + Phosphoenolpyruvate [cytosol] => D-Fructose 1-phosphate [cytosol] + Pyruvate [cytosol] | several | - | - | -
GALTtex: galactitol diffusion extracellular to periplasm | galactitol [extracellular space] <=> galactitol [periplasm] | several | - | - | -
GALTptspp: Galactitol transport via PEP:Pyr PTS, periplasmatic | galactitol [periplasm] + Phosphoenolpyruvate [cytosol] => Galactitol 1-phosphate [cytosol] + Pyruvate [cytosol] | several | - | - | -
GALtex: D-Galactose diffusion extracellular to periplasm | D-Galactose [extracellular space] <=> D-Galactose [periplasm] | several | - | - | -
GALt1rpp: Galactose Transport (Uniport), periplasmatic | D-Galactose [periplasm] <=> D-Galactose [cytosol] | several | - | - | -
GAMtex: D-Glucosamine diffusion extracellular to periplasm | D-Glucosamine [extracellular space] <=> D-Glucosamine [periplasm] | several | - | - | -
GAMptspp: D-glucosamine transport via PEP:Pyr PTS, periplasmatic | D-Glucosamine [periplasm] + Phosphoenolpyruvate [cytosol] => D-Glucosamine 6-phosphate [cytosol] + Pyruvate [cytosol] | several | - | - | -
GLC_Dtex: D-glucose diffusion extracellular to periplasm | D-glucose [extracellular space] <=> D-glucose [periplasm] | several | - | - | -
GLCabcpp: D-glucose transport via ABC system, periplasmatic | ATP [cytosol] + D-glucose [periplasm] + Water [cytosol] => ADP [cytosol] + D-glucose [cytosol] + proton [cytosol] + hydrogenphosphate [cytosol] | several | 3.6.3.17 | - | -
GLCptspp: D-glucose transport via PEP:Pyr PTS, periplasmatic | D-glucose [periplasm] + Phosphoenolpyruvate [cytosol] => D-Glucose 6-phosphate [cytosol] + Pyruvate [cytosol] | several | - | - | -
GLN_Ltex: L-glutamine diffusion extracellular to periplasm | L-glutamine [extracellular space] <=> L-glutamine [periplasm] | several | - | - | -
GLNabcpp: L-glutamine transport via ABC system, periplasmatic | ATP [cytosol] + L-glutamine [periplasm] + Water [cytosol] => ADP [cytosol] + L-glutamine [cytosol] + proton [cytosol] + hydrogenphosphate [cytosol] | several | 3.6.3.21 | - | -
GLU_Ltex: L-glutamate diffusion extracellular to periplasm | L-glutamate [extracellular space] <=> L-glutamate [periplasm] | several | - | - | -
GLUt2rpp: L-glutamate transport via proton symport, reversible, periplasmatic | L-glutamate [periplasm] + proton [periplasm] <=> L-glutamate [cytosol] + proton [cytosol] | several | - | - | -
r1144pp: Major Facilitator (Mfs) Tcdb:2.A.18.6.3, periplasmatic | L-glutamate [periplasm] + Sodium [periplasm] => L-glutamate [cytosol] + Sodium [cytosol] | several | - | - | -
GLYASNtex: Glycyl-L-asparagine diffusion extracellular to periplasm | Glycyl-L-asparagine [extracellular space] <=> Glycyl-L-asparagine [periplasm] | several | - | - | -
GLYASNabcpp: Glycyl-L-asparagine transport via ABC system, periplasmatic | ATP [cytosol] + Glycyl-L-asparagine [periplasm] + Water [cytosol] => ADP [cytosol] + Glycyl-L-asparagine [cytosol] + proton [cytosol] + hydrogenphosphate [cytosol] | several | - | - | -
GLYASPtex: Glycyl-L-aspartate diffusion extracellular to periplasm | Glycyl-L-aspartate [extracellular space] <=> Glycyl-L-aspartate [periplasm] | several | - | - | -
GLYASPabcpp: Glycyl-L-aspartate transport via ABC system, periplasmatic | ATP [cytosol] + Glycyl-L-aspartate [periplasm] + Water [cytosol] => ADP [cytosol] + Glycyl-L-aspartate [cytosol] + proton [cytosol] + hydrogenphosphate [cytosol] | several | - | - | -
GLYBtex: glycine betaine diffusion extracellular to periplasm | glycine betaine [extracellular space] <=> glycine betaine [periplasm] | several | - | - | -
GLYBabcpp: Glycine betaine transport via ABC system, periplasmatic | ATP [cytosol] + glycine betaine [periplasm] + Water [cytosol] => ADP [cytosol] + glycine betaine [cytosol] + proton [cytosol] + hydrogenphosphate [cytosol] | several | - | - | -
GLYCYStex: Gly-Cys diffusion extracellular to periplasm | Gly-Cys [extracellular space] <=> Gly-Cys [periplasm] | several | - | - | -
GLYCYSabcpp: Gly-Cys ABC transporter, periplasmatic | ATP [cytosol] + Gly-Cys [periplasm] + Water [cytosol] => ADP [cytosol] + Gly-Cys [cytosol] + proton [cytosol] + hydrogenphosphate [cytosol] | several | - | - | -
GLYCtex: Glycerol diffusion extracellular to periplasm | Glycerol [extracellular space] <=> Glycerol [periplasm] | several | - | - | -
GLYCtpp: Glycerol Transport via Channel, periplasmatic | Glycerol [cytosol] <=> Glycerol [periplasm] | several | - | - | -
GLYGLNtex: Glycyl-L-glutamine diffusion extracellular to periplasm | Glycyl-L-glutamine [extracellular space] <=> Glycyl-L-glutamine [periplasm] | several | - | - | -
GLYGLNabcpp: Glycyl-L-glutamine transport via ABC system, periplasmatic | ATP [cytosol] + Glycyl-L-glutamine [periplasm] + Water [cytosol] => ADP [cytosol] + Glycyl-L-glutamine [cytosol] + proton [cytosol] + hydrogenphosphate [cytosol] | several | - | - | -
GLYGLUtex: Glycyl-L-glutamate diffusion extracellular to periplasm | Glycyl-L-glutamate [extracellular space] <=> Glycyl-L-glutamate [periplasm] | several | - | - | -
GLYGLUabcpp: Glycyl-L-glutamate transport via ABC system, periplasmatic | ATP [cytosol] + Glycyl-L-glutamate [periplasm] + Water [cytosol] => ADP [cytosol] + Glycyl-L-glutamate [cytosol] + proton [cytosol] + hydrogenphosphate [cytosol] | several | - | - | -
GLYLEUtex: Glycylleucine diffusion extracellular to periplasm | Glycylleucine [extracellular space] <=> Glycylleucine [periplasm] | several | - | - | -
GLYLEUPEPT1tcpp: Transport of Glycylleucine by the Apical Pept1 Amino Acid Transporters, periplasmatic | Glycylleucine [periplasm] + proton [periplasm] => Glycylleucine [cytosol] + proton [cytosol] | several | - | - | -
GLYMETtex: Glycyl-L-methionine diffusion extracellular to periplasm | Glycyl-L-methionine [extracellular space] <=> Glycyl-L-methionine [periplasm] | several | - | - | -
GLYMETabcpp: Glycyl-L-methionine transport via ABC system, periplasmatic | ATP [cytosol] + Glycyl-L-methionine [periplasm] + Water [cytosol] => ADP [cytosol] + Glycyl-L-methionine [cytosol] + proton [cytosol] + hydrogenphosphate [cytosol] | several | - | - | -
GLYPHEtex: Glycylphenylalanine diffusion extracellular to periplasm | Glycylphenylalanine [extracellular space] <=> Glycylphenylalanine [periplasm] | several | - | - | -
GLYPHEabcpp: Glycyl-L-phenylalanine transport via ABC system, periplasmatic | ATP [cytosol] + Glycylphenylalanine [periplasm] + Water [cytosol] => ADP [cytosol] + Glycylphenylalanine [cytosol] + proton [cytosol] + hydrogenphosphate [cytosol] | several | - | - | -
GLYPROtex: Glycylproline diffusion extracellular to periplasm | Glycylproline [extracellular space] <=> Glycylproline [periplasm] | several | - | - | -
GLYPROabcpp: Glycyl-L-proline transport via ABC system, periplasmatic | ATP [cytosol] + Glycylproline [periplasm] + Water [cytosol] => ADP [cytosol] + Glycylproline [cytosol] + proton [cytosol] + hydrogenphosphate [cytosol] | several | - | - | -
GLYTYRtex: Glycyl-L-tyrosine diffusion extracellular to periplasm | Glycyl-L-tyrosine [extracellular space] <=> Glycyl-L-tyrosine [periplasm] | several | - | - | -
GLYTYRabcpp: Glycyl-L-tyrosine transport via ABC system, periplasmatic | ATP [cytosol] + Glycyl-L-tyrosine [periplasm] + Water [cytosol] => ADP [cytosol] + Glycyl-L-tyrosine [cytosol] + proton [cytosol] + hydrogenphosphate [cytosol] | several | - | - | -
H2Otex: Water diffusion extracellular to periplasm | Water [extracellular space] <=> Water [periplasm] | several | - | - | -
H2Otpp: H2O Transport via Diffusion, periplasmatic | Water [periplasm] <=> Water [cytosol] | several | - | - | -
H2tdpp: hydrogen transport, periplasmatic | Hydrogen [cytosol] <=> Hydrogen [periplasm] | several | - | - | -
H2tex: Hydrogen diffusion extracellular to periplasm | Hydrogen [extracellular space] <=> Hydrogen [periplasm] | several | - | - | -
HEXStex: hexanesulfonate diffusion extracellular to periplasm | hexanesulfonate [extracellular space] <=> hexanesulfonate [periplasm] | several | - | - | -
HEXSabcpp: hexanesulfonate transport via ABC system, periplasmatic | ATP [cytosol] + Water [cytosol] + hexanesulfonate [periplasm] => ADP [cytosol] + proton [cytosol] + hexanesulfonate [cytosol] + hydrogenphosphate [cytosol] | several | - | - | -
HG2abcpp: Mercury (Hg+2) ABC transporter, periplasmatic | ATP [cytosol] + Water [cytosol] + Hg2+ [cytosol] => ADP [cytosol] + proton [cytosol] + Hg2+ [periplasm] + hydrogenphosphate [cytosol] | several | - | - | -